Organism: Selaginella moellendorffii
Source: MapMan bin assignment (PLAZA 5.0)

MIP family (18):
SMO111G0067, SMO116G0441, SMO144G0063, SMO146G0034, SMO147G0355, SMO174G0272, SMO200G0004, SMO239G0007, SMO301G0017, SMO347G0503, SMO356G0322, SMO358G0391, SMO358G0745, SMO361G0747, SMO364G0161, SMO364G0310, SMO364G0538, SMO364G0813

Anion channel (4):
SMO146G0315 SMO266G0041 SMO165G0076 SMO351G0203

Anion channel (2):
SMO145G0284, SMO337G0109

Copper cation channel (8):
SMO307G0071, SMO173G0008, SMO174G0135, SMO347G0361, SMO001G0023, SMO146G0094, SMO146G0303, SMO146G0348

Magnesium cation transporter (1):
SMO137G0056

Calcium-dependent anion channel (1):
SMO147G0374

MCU calcium uniporter complex (2):
SMO115G0112, SMO340G0209

Fluoride anion export channel (1):
SMO140G0112

Mechanosensitive ion channel (2):
SMO142G0015, SMO358G0036

VIC superfamily (14):
SMO201G0186, SMO146G0371, SMO347G0173, SMO146G0262, SMO196G0042, SMO340G0070, SMO174G0094, SMO172G0189, SMO367G1001, SMO356G0598, SMO119G0188, SMO232G0118, SMO351G0497, SMO351G0438

CorA family (9):
SMO091G0007 SMO114G0014 SMO117G0243 SMO172G0108 SMO230G0098 SMO336G0005 SMO361G0058 SMO364G0312 SMO364G0894

AMT family (4):
SMO115G0024, SMO351G0587, SMO145G0250, SMO367G0938

Mechanosensitive ion channel (9):
SMO361G0110 SMO116G0175 SMO351G0120 SMO361G0391 SMO361G0690 SMO358G0632 SMO117G0179 SMO197G0032 SMO356G0572

Mechanosensitive cation channel (1):
SMO115G0083

Calcium-permeable channel (5):
SMO117G0226, SMO145G0276, SMO301G0066, SMO201G0152, SMO367G0993

Chloride anion channel (1):
SMO364G0338

Ligand-gated cation channel (2):
SMO116G0321, SMO358G0332

MapMan bin: Solute transport > channels
Identifier: 24.3
Parent bin: Solute transport
Child terms with annotated genes: Solute transport > channels > MIP family (18); Solute transport > channels > anion channel (SLAC) (4); Solute transport > channels > anion channel (QUAC/ALMT) (2); Solute transport > channels > copper cation channel (COPT) (8); Solute transport > channels > magnesium cation transporter (MMgT) (1); Solute transport > channels > calcium-dependent anion channel (Ca-ClC) (1); Solute transport > channels > MCU calcium uniporter complex (2); Solute transport > channels > fluoride anion export channel (FEX) (1); Solute transport > channels > mechanosensitive ion channel (Piezo) (2); Solute transport > channels > VIC superfamily (14); Solute transport > channels > CorA family (9); Solute transport > channels > AMT family (4); Solute transport > channels > mechanosensitive ion channel (MSL) (9); Solute transport > channels > mechanosensitive cation channel (MCA) (1); Solute transport > channels > calcium-permeable channel (OSCA) (5); Solute transport > channels > chloride anion channel (VCCN) (1); Solute transport > channels > ligand-gated cation channel (GLR) (2)
